Benzoate degradation - Pyrobaculum calidifontis
KEGG pathway pcl00362
Organism: Pyrobaculum calidifontis (Prokaryotes > Archaea > Thermoproteota > Pyrobaculum)
Projected from a reference pathway through KEGG orthologs, so not all of it need apply to this organism.
Class: Metabolism > Xenobiotics biodegradation and metabolism

Reactions
- 3-Oxoadipyl-CoA => Succinyl-CoA + Acetyl-CoA. Succinyl-CoA + Acetyl-CoA <=> CoA + 3-Oxoadipyl-CoA (R00829, EC 2.3.1.16). Catalysed by acetyl-CoA acyltransferase: Pcal_0649.
- 3-Oxopimeloyl-CoA => Glutaryl-CoA. 3-Oxopimeloyl-CoA + CoA <=> Glutaryl-CoA + Acetyl-CoA (R05586, EC 2.3.1.16). Catalysed by acetyl-CoA acyltransferase: Pcal_0649.
- Acetoacetyl-CoA => Acetyl-CoA. 2 Acetyl-CoA <=> CoA + Acetoacetyl-CoA (R00238, EC 2.3.1.16, 2.3.1.9). Catalysed by acetyl-CoA C-acetyltransferase: Pcal_1309, Pcal_0781, Pcal_0837, Pcal_1084; acetyl-CoA acyltransferase: Pcal_0649.
